Protoporphyrin-IX biosynthesis in Iodobacter fluviatilis

Class: Porphyrin-containing compound metabolism. Proteins placed by automatic annotation (unreviewed entries).

Sub-pathway: 5-aminolevulinate from L-glutamyl-tRNA(Glu)
Step 1 of 2: glutamyl-tRNA reductase (EC 1.2.1.70). Genes: hemA (C1H71_04045, A0A7G3G6I9)
  (S)-4-amino-5-oxopentanoate + tRNA(Glu) + NADP(+) = L-glutamyl-tRNA(Glu) + NADPH + H(+) [RHEA:12344]
Step 2 of 2: glutamate-1-semialdehyde 2,1-aminomutase (EC 5.4.3.8). Genes: hemL (C1H71_08780, A0A7G3G8I2)
  (S)-4-amino-5-oxopentanoate = 5-aminolevulinate [RHEA:14265]

Sub-pathway: coproporphyrinogen-III from 5-aminolevulinate
Step 1 of 4: porphobilinogen synthase (EC 4.2.1.24). Genes: C1H71_08305 (A0A7G3G892)
  2 5-aminolevulinate = porphobilinogen + 2 H2O + H(+) [RHEA:24064]
Step 2 of 4: hydroxymethylbilane synthase (EC 2.5.1.61). Genes: hemC (C1H71_09070, A0A7G3G8U0)
  4 porphobilinogen + H2O = hydroxymethylbilane + 4 NH4(+) [RHEA:13185]
Step 3 of 4: uroporphyrinogen-III synthase (EC 4.2.1.75). Genes: C1H71_09065 (A0A7G3G889)
  hydroxymethylbilane = uroporphyrinogen III + H2O [RHEA:18965]
Step 4 of 4: uroporphyrinogen decarboxylase (EC 4.1.1.37). Genes: hemE (C1H71_01070, A0A7G3G4W4)
  uroporphyrinogen III + 4 H(+) = coproporphyrinogen III + 4 CO2 [RHEA:19865]

Sub-pathway: protoporphyrinogen-IX from coproporphyrinogen-III (AdoMet route)
Step 1 of 1: coproporphyrinogen dehydrogenase (EC 1.3.98.3). Genes: hemN (C1H71_17585, A0A7G3GDE4)
  coproporphyrinogen III + 2 S-adenosyl-L-methionine = protoporphyrinogen IX + 2 5'-deoxyadenosine + 2 L-methionine + 2 CO2 [RHEA:15425]

Sub-pathway: protoporphyrinogen-IX from coproporphyrinogen-III (O2 route)
Step 1 of 1: coproporphyrinogen oxidase (EC 1.3.3.3). Genes: hemF (C1H71_04020, A0A7G3G6S4)
  coproporphyrinogen III + O2 + 2 H(+) = protoporphyrinogen IX + 2 CO2 + 2 H2O [RHEA:18257]

Sub-pathway: protoporphyrin-IX from protoporphyrinogen-IX
Step 1 of 1. Genes: C1H71_08770 (A0A7G3GA39)
  protoporphyrinogen IX + 3 A = protoporphyrin IX + 3 AH2 [RHEA:62000]
